Protein homeostasis > protein quality control > plastidial Hsp70 chaperone system > co-chaperone (Hsp40)
Quercus lobata, MapMan bin assignment (PLAZA 5.0)

Identifier: 19.1.4.2
Parent bin: Protein homeostasis > protein quality control > plastidial Hsp70 chaperone system

Genes assigned to this bin (3):
- QL05p030721
- QL06p048741
- QL10p031268
